Protein homeostasis > proteolysis > metallopeptidase activities > FtsH endopeptidase activities > FtsH plastidial protease complexes > component FtsH1/2/5/6/8
Vanilla planifolia, MapMan bin assignment (PLAZA 5.0)

Identifier: 19.4.5.8.2.1
Parent bin: Protein homeostasis > proteolysis > metallopeptidase activities > FtsH endopeptidase activities > FtsH plastidial protease complexes

Genes assigned to this bin (2):
- HPP92_012953
- HPP92_025467
